Organism: Homo sapiens
Evidence: text mining, prediction, high-throughput screens or automatic expansion of pathway diagrams; not curated as such by hand

Text-mined or predicted regulation:
1. Transcription factors without a cited paper, each regulates transcription of [this gene product]: CTCF, EGR1, STAT1, TFAP2C [PAZAR, DoRothEA confidence D]; REST [ENCODE-proximal]

Target: RXFP3
Identifier: Q9NSD7
Protein name: Relaxin-3 receptor 1